One subsystem of EMBL GEMs Acholeplasma laidlawii PG 8A, a genome-scale metabolic model of Acholeplasma laidlawii PG 8A: 26 reactions and 13 genes.
The model file names no subsystems; reactions are grouped by the subsystem or pathway that their identifiers have in BiGG, VMH, KEGG or MetaCyc, so a group may be only a fragment of its pathway.

reaction | equation | compartment | EC | gene rule | PMID
Calcium / sodium antiporter (1:1) | Calcium [cytosol] + Sodium [periplasm] <-> Sodium [cytosol] + Calcium [periplasm] | several | - | WP_012243256.1 | -
Cadmium (+2) transport in via permease (no H+) | Cadmium [periplasm] -> Cadmium [cytosol] | several | - | WP_012242689.1 | -
Chloride transport out via proton antiport (2:1) (periplasm) | H+ [cytosol] + 2 Chloride [periplasm] -> 2 Chloride [cytosol] + H+ [periplasm] | several | - | WP_081423637.1 | -
Copper transport in via permease (no H+) | Cu2+ [periplasm] -> Cu2+ [cytosol] | several | - | WP_012242689.1 | -
Iron (II) transport via ABC system (periplasm) | ATP [cytosol] + H2O [cytosol] + Fe2+ [periplasm] -> ADP [cytosol] + Fe2+ [cytosol] + H+ [cytosol] + Phosphate [cytosol] | several | - | WP_012242318.1 or WP_012242451.1 | -
Iron (+2) transport in via permease (no H+) | Fe2+ [periplasm] -> Fe2+ [cytosol] | several | - | WP_012242689.1 | -
Fe-enterobactin transport via ABC system (periplasm) | ATP [cytosol] + H2O [cytosol] + Fe-enterobactin [periplasm] -> ADP [cytosol] + Fe-enterobactin [cytosol] + H+ [cytosol] + Phosphate [cytosol] | several | 3.6.3.34 | - | -
Fe-enterobactin reduction (Fe(III)-unloading) | FADH2 + 2 Fe-enterobactin -> 2 Enterochelin + FAD + 2 Fe2+ + 2 H+ | cytosol | - | - | -
Enterochelin transport (secretion periplasm) | Enterochelin [periplasm] + H+ [periplasm] -> H+ [cytosol] + Enterochelin [extracellular space] | several | - | - | -
Magnesium (Mg+2) ABC transporter (ubtake, periplasm) | ATP [cytosol] + H2O [cytosol] + Magnesium [periplasm] -> ADP [cytosol] + H+ [cytosol] + Magnesium [cytosol] + Phosphate [cytosol] | several | 3.6.3.2 | WP_012243207.1 or WP_012243326.1 or WP_041634055.1 | -
Manganese transport in via permease (no H+) | Mn2+ [periplasm] -> Mn2+ [cytosol] | several | - | WP_012242689.1 | -
Manganese Mn2 transport via ABC system periplasm | ATP [cytosol] + H2O [cytosol] + Mn2+ [periplasm] -> ADP [cytosol] + H+ [cytosol] + Mn2+ [cytosol] + Phosphate [cytosol] | several | 3.6.3.35 | WP_012243039.1 and WP_012243040.1 and WP_012243041.1 | -
Sodium transport out via proton antiport (cytoplasm to periplasm) | Sodium [cytosol] + H+ [periplasm] -> H+ [cytosol] + Sodium [periplasm] | several | - | WP_081423661.1 | -
Ammonia reversible transport (periplasm) | Ammonium [periplasm] <-> Ammonium [cytosol] | several | - | none (spontaneous) | -
O2 transport via diffusion (periplasm) | O2 [periplasm] <-> O2 [cytosol] | several | - | none (spontaneous) | -
Phosphate reversible transport via symport (periplasm) | H+ [periplasm] + Phosphate [periplasm] <-> H+ [cytosol] + Phosphate [cytosol] | several | - | - | -
Salmochelin S4 Fe III transport via ABC system periplasm | ATP [cytosol] + H2O [cytosol] + Salmochelin-S4-Fe-III [periplasm] -> ADP [cytosol] + H+ [cytosol] + Phosphate [cytosol] + Salmochelin-S4-Fe-III [cytosol] | several | - | - | -
Salmochelin S4 Fe III reduction Fe III unloading | FADH2 + 2 Salmochelin-S4-Fe-III -> FAD + 2 Fe2+ + 2 H+ + 2 Salmochelin-S4 | cytosol | - | - | -
Salmochelin S4 transport secretion periplasm | H+ [periplasm] + Salmochelin-S4 [periplasm] -> H+ [cytosol] + Salmochelin-S4 [extracellular space] | several | - | - | -
Cobalt (Co+2) transport out via proton antiport (periplasm) | Co2+ [cytosol] + H+ [periplasm] -> H+ [cytosol] + Co2+ [periplasm] | several | - | - | -
Cobalt transport in via permease (no H+) | Co2+ [periplasm] -> Co2+ [cytosol] | several | - | WP_012242689.1 | -
Nickle (Ni+2) transport out via proton antiport (periplasm) | Nickel [cytosol] + H+ [periplasm] -> H+ [cytosol] + Nickel [periplasm] | several | - | - | -
Nickel transport via ABC system (uptake, periplasm) | ATP [cytosol] + H2O [cytosol] + Nickel [periplasm] -> ADP [cytosol] + H+ [cytosol] + Nickel [cytosol] + Phosphate [cytosol] | several | 3.6.3.24 | WP_012243207.1 | -
Zinc (Zn+2) ABC transporter, efflux (periplasm) | ATP [cytosol] + H2O [cytosol] + Zinc [cytosol] -> ADP [cytosol] + H+ [cytosol] + Phosphate [cytosol] + Zinc [periplasm] | several | 3.6.3.5 | WP_012243188.1 | -
Zinc transport in via permease (no H+) | Zinc [periplasm] -> Zinc [cytosol] | several | - | WP_012242689.1 | -
Zinc (Zn+2) transport via ABC system (periplasm) | ATP [cytosol] + H2O [cytosol] + Zinc [periplasm] -> ADP [cytosol] + H+ [cytosol] + Phosphate [cytosol] + Zinc [cytosol] | several | 3.6.3.5 | WP_012243039.1 and WP_012243040.1 and WP_012243041.1 | -

Genes: WP_012243256.1, WP_012242689.1, WP_081423637.1, WP_012242318.1, WP_012242451.1, WP_012243207.1, WP_012243326.1, WP_041634055.1, WP_012243039.1, WP_012243040.1, WP_012243041.1, WP_081423661.1, WP_012243188.1

Subsystem: Inorganic Ion Transport and Metabolism